Protein lipoylation via endogenous pathway in Metschnikowia bicuspidata var. bicuspidata NRRL YB-4993

Class: Protein modification. Proteins placed by automatic annotation (unreviewed entries).

Sub-pathway: protein N(6)-(lipoyl)lysine from octanoyl-[acyl-carrier-protein]
Step 1 of 2: lipoyl(octanoyl) transferase (EC 2.3.1.181). Genes: METBIDRAFT_78535 (A0A1A0HCI5)
  octanoyl-[ACP] + L-lysyl-[protein] = N(6)-octanoyl-L-lysyl-[protein] + holo-[ACP] + H(+) [RHEA:17665]
